# Mismatch repair - Fuscovulum ytuae
KEGG pathway fyt03430
Organism: Fuscovulum ytuae (Prokaryotes > Bacteria > Alphaproteobacteria > Fuscovulum)
Projected from a reference pathway through KEGG orthologs, so not all of it need apply to this organism.
Only part of this genome's gene assignments is listed here.
Class: Genetic Information Processing > Replication and repair

## Genes
  ligA (QF092_02470): NAD-dependent DNA ligase LigA [K01972; EC 6.5.1.2]
  dnaE (QF092_10195): DNA polymerase III subunit alpha [K02337; EC 2.7.7.7]
  dnaN (QF092_13260): DNA polymerase III subunit beta [K02338; EC 2.7.7.7]
  QF092_02845: DNA polymerase III subunit chi [K02339; EC 2.7.7.7]
  QF092_13725: DNA polymerase III subunit delta [K02340; EC 2.7.7.7]
  QF092_00385: DNA polymerase III subunit delta' [K02341; EC 2.7.7.7]
  QF092_07070: exonuclease domain-containing protein [K02342; EC 2.7.7.7]
  dnaQ (QF092_12965): DNA polymerase III subunit epsilon [K02342; EC 2.7.7.7]
  QF092_14795: DNA polymerase III subunit gamma\/tau [K02343; EC 2.7.7.7]
  mutS (QF092_13525): DNA mismatch repair protein MutS [K03555]
  mutL (QF092_13845): DNA mismatch repair protein MutL [K03572]
  xseA (QF092_00110): exodeoxyribonuclease VII large subunit [K03601; EC 3.1.11.6]
  QF092_12350: exodeoxyribonuclease VII small subunit [K03602; EC 3.1.11.6]
  QF092_07745: UvrD-helicase domain-containing protein [K03657; EC 5.6.2.4]
  recJ (QF092_08595): single-stranded-DNA-specific exonuclease [K07462; EC 3.1.-.-]
